L2_c (haecon-GEM): Beta oxidation of even-chain fatty acids (mitochondrial)
Organism: Haemonchus contortus
6 reactions and 7 genes.

1. (S)-3-Hydroxydodecanoyl-CoA hydro-lyase (MAR03136), EC 1.3.3.6, 4.2.1.17
   (2E)-dodecenoyl-CoA + H2O => (S)-3-hydroxydodecanoyl-CoA  (mitochondria)
   Genes: V3C99_004001 and V3C99_005832 and V3C99_013974

2. (S)-3-hydroxydodecanoyl-CoA:NAD+ oxidoreductase (MAR03137), EC 1.1.1.35, 1.1.1.211
   (S)-3-hydroxydodecanoyl-CoA + NAD+ => 3-oxododecanoyl-CoA + H+ + NADH  (mitochondria)
   Genes: V3C99_005832 and V3C99_009075 and V3C99_018939

3. Decanoyl-CoA:acetyl-CoA C-acyltransferase (MAR03139), EC 2.3.1.16, 1.1.1.211
   3-oxododecanoyl-CoA + CoA => acetyl-CoA + decanoyl-CoA  (mitochondria)
   Genes: V3C99_000507 and V3C99_002456 and V3C99_005832

4. (S)-Hydroxyoctanoyl-CoA hydro-lyase (MAR03150), EC 4.2.1.17
   (2E)-octenoyl-CoA + H2O => (S)-hydroxyoctanoyl-CoA  (mitochondria)
   Genes: V3C99_004001 and V3C99_005832 and V3C99_013974

5. (S)-hydroxyoctanoyl-CoA:NAD+ oxidoreductase (MAR03151), EC 1.1.1.35, 1.1.1.211
   (S)-hydroxyoctanoyl-CoA + NAD+ => 3-oxooctanoyl-CoA + H+ + NADH  (mitochondria)
   Genes: V3C99_005832 and V3C99_009075 and V3C99_018939

6. Hexanoyl-CoA:acetyl-CoA C-acyltransferase (MAR03153), EC 2.3.1.16, 1.1.1.211
   3-oxooctanoyl-CoA + CoA => acetyl-CoA + hexanoyl-CoA  (mitochondria)
   Genes: V3C99_000507 and V3C99_002456 and V3C99_005832

Genes: V3C99_004001, V3C99_005832, V3C99_013974, V3C99_009075, V3C99_018939, V3C99_000507, V3C99_002456